Target: Nr4a3
Organism: Mus musculus (translated from human by orthology)
Identifier: Q9QZB6
Protein name: Nuclear receptor subfamily 4 group A member 3

Regulation collected from pathway and interaction resources:
- Ctnnb1 (Catenin beta-1) activates Nr4a3 [SignaLink3; PMID 21362399, 23331499]
- Nr3c1 (Glucocorticoid receptor) activates Nr4a3 [SignaLink3; PMID 15591535, 23331499]
- Nr4a1 (Nuclear receptor subfamily 4 group A member 1) activates Nr4a3 [SignaLink3; PMID 12529383, 23331499]
- Nr4a2 (Nuclear receptor subfamily 4 group A member 2) activates Nr4a3 [SignaLink3; PMID 12529383, 23331499]
- Rps6ka1 acts on Nr4a3 [HPRD, HPRD-phos, PhosphoPoint, PhosphoSite, SIGNOR, iPTMnet; PMID 16223362]
- Tlx1 acts on Nr4a3 [SPIKE; PMID 15384172]
- Signalling regulators without a cited paper, each inhibits Nr4a3: Creb1 [Wang]
- Signalling regulators without a cited paper, each activates Nr4a3: Mark2, Pth [Wang]
- Creb1 (Cyclic AMP-responsive element-binding protein 1) induces transcription of Nr4a3 [ExTRI, FANTOM4, GEREDB, NTNU.Curated, RegNetwork, SIGNOR, TRED, TRRUST, DoRothEA confidence A; PMID 10701778, 11830332, 14962944, 15949808, 16945922, 17596136, 17668895]
- Epas1 (Endothelial PAS domain-containing protein 1) regulates transcription of Nr4a3 [PAZAR; PMID 20061373]
- Foxp3 (Forkhead box protein P3) regulates transcription of Nr4a3 [HTRIdb; PMID 20554955]
- Nr3c1 (Glucocorticoid receptor) represses transcription of Nr4a3 [SIGNOR; PMID 15591535]
- Rela (Transcription factor p65) induces transcription of Nr4a3 [HTRI, HTRIdb, DoRothEA confidence D; PMID 20018891]
- Tlx1 induces transcription of Nr4a3 [TRRUST, DoRothEA confidence D; PMID 15384172]
- Tp53 (Cellular tumor antigen p53) induces transcription of Nr4a3 [SIGNOR; PMID 30455429]
- Transcription factors without a cited paper, each regulates transcription of Nr4a3: Hif1a [TFe, DoRothEA confidence A]
- Phosphorylation at Ser377 by Rps6ka1 [SIGNOR; PMID 16223362]; Rps6ka1 [HPRD, KEA, SIGNOR; PMID 16223362]
- Phosphorylation at Ser388 by Rps6ka1 [HPRD, KEA, PhosphoSite; PMID 16223362]
- Binding partners, no direction known: Six3 [HINT, HPRD, Lit-BM-17, SPIKE; PMID 11173923, 12543801, 15523651]